EMBL GEMs Leptospira biflexa serovar Patoc strain Patoc 1 Paris: Methionine Metabolism
Organism: Leptospira biflexa serovar Patoc strain Patoc 1 Paris
15 reactions and 14 genes.
The model file names no subsystems; reactions are grouped by the subsystem or pathway that their identifiers have in BiGG, VMH, KEGG or MetaCyc, so a group may be only a fragment of its pathway.

reaction | equation | compartment | EC | gene rule | PMID
Adenosylhomocysteinase | S-Adenosyl-L-homocysteine + H2O ⇌ Adenosine + L-Homocysteine | cytosol | 3.3.1.1 | WP_012476655.1 | -
Cystathionine beta synthase | L-Homocysteine + L-Serine → L-Cystathionine + H2O | cytosol | 4.2.1.22 | WP_012388613.1 | -
Cystathionine g lyase | L-Cystathionine + H2O → 2-Oxobutanoate + L-Cysteine + Ammonium | cytosol | 4.4.1.1 | - | -
Methionine synthase | 5-Methyltetrahydrofolate + L-Homocysteine → H+ + L-Methionine + 5,6,7,8-Tetrahydrofolate | cytosol | 2.1.1.13 | WP_012476845.1 | -
Methionine adenosyltransferase | ATP + H2O + L-Methionine → S-Adenosyl-L-methionine + Phosphate + Diphosphate | cytosol | 2.5.1.6 | WP_012389894.1 | -
Methionine g lyase | H2O + L-Methionine → 2-Oxobutanoate + Ammonium + Methanethiol | cytosol | 4.4.1.11 | WP_012476377.1 | -
Methionine oxidation (spontaneous) | Hydrogen peroxide + L-Methionine → H2O + L-Methionine Sulfoxide | cytosol | - | none (spontaneous) | -
L-methionine-S-oxide reductase | L-Methionine Sulfoxide + Reduced thioredoxin → H2O + L-Methionine + Oxidized thioredoxin | cytosol | 1.8.4.14 | WP_012389572.1 or WP_012389852.1 or WP_012476676.1 or (WP_012389852.1 and WP_012390096.1) or (WP_012389852.1 and WP_081431668.1) | -
Methionine oxidation 2 (spontaneous) | Hydrogen peroxide + L-Methionine → H2O + L-methionine-R-sulfoxide | cytosol | - | none (spontaneous) | -
L-methionine-R-sulfoxide reductase | L-methionine-R-sulfoxide + Reduced thioredoxin → H2O + L-Methionine + Oxidized thioredoxin | cytosol | 1.8.4.14 | WP_012476676.1 or (WP_012388169.1 and WP_012390096.1) or (WP_012388169.1 and WP_081431668.1) | -
METS | 5-Methyltetrahydrofolate + L-Homocysteine → L-Methionine + 5,6,7,8-Tetrahydrofolate | cytosol | 2.1.1.13 | WP_012476845.1 | -
Homoserine O trans acetylase | Acetyl-CoA + L-Homoserine ⇌ CoA + O Acetyl L homoserine | cytosol | 2.3.1.31 | WP_012388577.1 or WP_012476377.1 or (WP_012388576.1 and WP_012388577.1) | -
O acetylhomoserine  thiol  lyase | Hydrogen sulfide + O Acetyl L homoserine → Acetate + H+ + L-Homocysteine | cytosol | 2.5.1.49 | WP_012388578.1 or WP_012476377.1 | -
Homoserine O-succinyltransferase | L-Homoserine + Succinyl-CoA → CoA + O-Succinyl-L-homoserine | cytosol | 2.3.1.46 | - | -
O-succinylhomoserine lyase (H2S) | Hydrogen sulfide + O-Succinyl-L-homoserine → H+ + L-Homocysteine + Succinate | cytosol | 2.5.1.48 | WP_012476377.1 | -

Genes: WP_012476655.1, WP_012388578.1, WP_012476377.1, WP_012388613.1, WP_012388577.1, WP_012388576.1, WP_012389894.1, WP_012476845.1, WP_012389572.1, WP_012389852.1, WP_012476676.1, WP_012390096.1, WP_081431668.1, WP_012388169.1